A KEGG organism pathway
Organism: Pseudomonas chlororaphis PA23 (Prokaryotes > Bacteria > other Gammaproteobacteria > Pseudomonas)
The steps and any description are KEGG's general ones. This genome's genes are matched to them by orthology.

Genes
EY04_04915: ssDNA exonuclease RecJ [K07462; EC 3.1.-.-]
EY04_28615: single-stranded DNA-binding protein [K03111]
EY04_29475: recombinase RecF [K03629]
EY04_04720: DNA recombination protein RecO [K03584]
recR (EY04_09170): recombination protein RecR [K06187]
EY04_05605: recombinase RecA [K03553]
EY04_29085: DNA polymerase I [K02335; EC 2.7.7.7]
EY04_24270: ATP-dependent DNA helicase RuvA [K03550]
ruvB (EY04_24265): ATP-dependent DNA helicase RuvB [K03551; EC 5.6.2.4]
EY04_24275: crossover junction endodeoxyribonuclease RuvC [K01159; EC 3.1.21.10]
EY04_30270: ATP-dependent DNA helicase RecG [K03655; EC 5.6.2.4]
EY04_03060: exodeoxyribonuclease V subunit beta [K03582; EC 3.1.11.5]
EY04_03055: exodeoxyribonuclease V subunit gamma [K03583; EC 3.1.11.5]
EY04_03065: exodeoxyribonuclease V subunit alpha [K03581; EC 3.1.11.5]
EY04_05290: DNA polymerase III subunit alpha [K02337; EC 2.7.7.7]
EY04_29480: DNA polymerase III subunit beta [K02338; EC 2.7.7.7]
EY04_09155: DNA polymerase III subunit gamma/tau [K02343; EC 2.7.7.7]
EY04_28130: DNA polymerase III subunit delta [K02340; EC 2.7.7.7]
EY04_08605: DNA polymerase III subunit delta' [K02341; EC 2.7.7.7]
EY04_13015: DNA polymerase III subunit epsilon [K02342; EC 2.7.7.7]
EY04_27420: DNA polymerase III subunit epsilon [K02342; EC 2.7.7.7]
EY04_32075: DNA polymerase III subunit epsilon [K02342; EC 2.7.7.7]
EY04_04675: DNA polymerase III subunit chi [K02339; EC 2.7.7.7]
EY04_01570: primosomal protein N' [K04066; EC 5.6.2.4]

Name of this pathway: Homologous recombination - Pseudomonas chlororaphis PA23
KEGG pathway pch03440
Class: Genetic Information Processing > Replication and repair
